Propanoate metabolism in Candidatus Methanomassiliicoccus intestinalis Issoire-Mx1
Subsystem of KBase model GCF_000404225.1, a genome-scale metabolic model of Candidatus Methanomassiliicoccus intestinalis Issoire-Mx1. It holds 3 reactions and 1 gene.
The model file names no subsystems; reactions are grouped by the subsystem or pathway that their identifiers have in BiGG, VMH, KEGG or MetaCyc, so a group may be only a fragment of its pathway.

- PPi + Propionyladenylate → ATP + Propionate in the cytosol. ATP:propanoate adenylyltransferase (EC 6.2.1.1, 6.2.1.17), encoded by acsA [H729_RS00750]. KEGG R01354.
- ATP + CoA + Propionate ⇌ ADP + Phosphate + Propionyl-CoA in the cytosol. Propanoate:CoA ligase (ADP-forming) (EC 6.2.1.13), encoded by acsA [H729_RS00750]. KEGG R00920.
- CoA + Propionyladenylate → AMP + H+ + Propionyl-CoA in the cytosol. Propionyladenylate:CoA propionyltransferase (EC 6.2.1.1, 6.2.1.17), encoded by acsA [H729_RS00750]. KEGG R00926.